EMBL GEMs Spongiibacter tropicus DSM 19543: Valine, leucine, and isoleucine metabolism
Organism: Spongiibacter tropicus DSM 19543
20 reactions and 17 genes.
The model file names no subsystems; reactions are grouped by the subsystem or pathway that their identifiers have in BiGG, VMH, KEGG or MetaCyc, so a group may be only a fragment of its pathway.

1. 3-hydroxyisobutyryl-CoA hydrolase, EC 3.1.2.4
   H2O + (S)-3-Hydroxyisobutyryl-CoA → Coenzyme A + H+ + 3-Hydroxy-2-methylpropanoate  (cytosol)

2. 3-hydroxyisobutyrate dehydrogenase, EC 1.1.1.35
   Nicotinamide adenine dinucleotide + 3-Hydroxy-2-methylpropanoate → H+ + Nicotinamide adenine dinucleotide - reduced + (S)-Methylmalonate semialdehyde  (cytosol)
   Genes: mmsB or G411_RS0116600

3. Acyl CoA dehydrogenase  isobutyryl CoA, EC 1.3.99.2
   O2 + 2 Isobutyryl-CoA → 2 H2O + 2 2-Methylprop-2-enoyl-CoA  (cytosol)
   Genes: G411_RS0101110

4. Dihydroxy-acid dehydratase (2,3-dihydroxy-3-methylbutanoate), EC 4.2.1.9
   (R)-2,3-Dihydroxy-3-methylbutanoate → 3-Methyl-2-oxobutanoate + H2O  (cytosol)
   Genes: G411_RS0100985 or ilvD

5. 2-isopropylmalate synthase, EC 2.3.3.13
   3-Methyl-2-oxobutanoate + Acetyl-CoA + H2O → 3-Carboxy-3-hydroxy-4-methylpentanoate + Coenzyme A + H+  (cytosol)
   Genes: leuA or G411_RS0114605

6. 2-isopropylmalate hydratase, EC 4.2.1.33
   2-Isopropylmaleate + H2O ⇌ 3-Carboxy-3-hydroxy-4-methylpentanoate  (cytosol)
   Genes: leuD and leuC

7. Valine transaminase, EC 2.6.1.6
   2-Oxoglutarate + L-Valine ⇌ 3-Methyl-2-oxobutanoate + L-Glutamate  (cytosol)
   Genes: G411_RS0110120 or ilvE

8. Valine-pyruvate aminotransferase, EC 2.6.1.66
   3-Methyl-2-oxobutanoate + L-Alanine → Pyruvate + L-Valine  (cytosol)
   Genes: G411_RS0112995

9. 2-aceto-2-hydroxybutanoate synthase, EC 2.2.1.6
   2-Oxobutanoate + H+ + Pyruvate → (S)-2-Aceto-2-hydroxybutanoate + CO2  (cytosol)
   Genes: ilvN and G411_RS0112145

10. Ketol-acid reductoisomerase (2-Acetolactate), EC 1.1.1.86
   (S)-2-Aceto-2-hydroxybutanoate + H+ + Nicotinamide adenine dinucleotide phosphate - reduced ⇌ (R)-2,3-Dihydroxy-3-methylpentanoate + Nicotinamide adenine dinucleotide phosphate  (cytosol)
   Genes: ilvC

11. Dihydroxy-acid dehydratase (2,3-dihydroxy-3-methylpentanoate), EC 4.2.1.9
   (R)-2,3-Dihydroxy-3-methylpentanoate → (S)-3-Methyl-2-oxopentanoate + H2O  (cytosol)
   Genes: G411_RS0100985 or ilvD

12. Isoleucine transaminase, EC 2.6.1.42
   2-Oxoglutarate + L-Isoleucine ⇌ (S)-3-Methyl-2-oxopentanoate + L-Glutamate  (cytosol)
   Genes: G411_RS0110120 or ilvE

13. Leucine transaminase, EC 2.6.1.67
   2-Oxoglutarate + L-Leucine ⇌ 4-Methyl-2-oxopentanoate + L-Glutamate  (cytosol)
   Genes: ilvE

14. Leucine transaminase (irreversible), EC 2.6.1.67
   4-Methyl-2-oxopentanoate + L-Glutamate → 2-Oxoglutarate + L-Leucine  (cytosol)
   Genes: G411_RS0110120

15. Acetolactate synthase, EC 2.2.1.6
   H+ + 2 Pyruvate → (S)-2-Acetolactate + CO2  (cytosol)
   Genes: ilvN and G411_RS0112145

16. Ketol-acid reductoisomerase (2,3-dihydroxy-3-methylbutanoate), EC 1.1.1.86
   (R)-2,3-Dihydroxy-3-methylbutanoate + Nicotinamide adenine dinucleotide phosphate ⇌ (S)-2-Acetolactate + H+ + Nicotinamide adenine dinucleotide phosphate - reduced  (cytosol)
   Genes: ilvC

17. 3-isopropylmalate dehydrogenase, EC 1.1.1.85
   3-Carboxy-2-hydroxy-4-methylpentanoate + Nicotinamide adenine dinucleotide → 3-Carboxy-4-methyl-2-oxopentanoate + H+ + Nicotinamide adenine dinucleotide - reduced  (cytosol)
   Genes: leuB

18. 2-Oxo-4-methyl-3-carboxypentanoate decarboxylation, EC 1.1.1.85
   3-Carboxy-4-methyl-2-oxopentanoate + H+ → 4-Methyl-2-oxopentanoate + CO2  (cytosol)
   Genes: none (spontaneous)

19. 3-isopropylmalate dehydratase, EC 4.2.1.33
   3-Carboxy-2-hydroxy-4-methylpentanoate ⇌ 2-Isopropylmaleate + H2O  (cytosol)
   Genes: leuD and leuC

20. L-threonine deaminase, EC 4.3.1.19
   L-Threonine → 2-Oxobutanoate + Ammonium  (cytosol)
   Genes: ilvA